L-methionine biosynthesis via salvage pathway in Desulfovibrio fairfieldensis

Class: Amino-acid biosynthesis. Proteins placed by automatic annotation (unreviewed entries).

Sub-pathway: L-methionine from S-methyl-5-thio-alpha-D-ribose 1-phosphate
Step 1 of 6: S-methyl-5-thioribose-1-phosphate isomerase (EC 5.3.1.23). Genes: mtnA (AXF13_13070, A0A0X8JLJ5)
  5-(methylsulfanyl)-alpha-D-ribose 1-phosphate = 5-(methylsulfanyl)-D-ribulose 1-phosphate [RHEA:19989]
